Central Metabolism in Dokdonia pacifica DSM 25597
Subsystem of EMBL GEMs Dokdonia pacifica DSM 25597, a genome-scale metabolic model of Dokdonia pacifica DSM 25597. It holds 4 reactions and 8 genes.
The model file names no subsystems; reactions are grouped by the subsystem or pathway that their identifiers have in BiGG, VMH, KEGG or MetaCyc, so a group may be only a fragment of its pathway.

- H+ + Nicotinamide adenine dinucleotide phosphate - reduced + Succinic semialdehyde <-> Gamma-hydroxybutyrate + Nicotinamide adenine dinucleotide phosphate in the cytosol. Gamma-hydroxybutyrate dehydrogenase (NADPH) (EC 1.1.1.-, 1.1.1.), encoded by WP_089372205.1.
- Myo-Inositol + Nicotinamide adenine dinucleotide -> H+ + Nicotinamide adenine dinucleotide - reduced + 2-Inosose in the cytosol. Inositol 2-dehydrogenase (EC 1.1.1.18), encoded by WP_089370949.1 or WP_089373533.1.
- Acetoacetate + Succinyl-CoA -> Acetoacetyl-CoA + Succinate in the cytosol. 3-oxoacid CoA-transferase (Succinyl-CoA: acetoacetate) (EC 2.8.3.5), encoded by WP_089370260.1 or WP_089370772.1 or (WP_089370260.1 and WP_089370772.1).
- Menaquinone 8 [cytosol] + Succinate [cytosol] + 2 H+ [periplasm] -> Fumarate [cytosol] + 2 H+ [cytosol] + Menaquinol 8 [cytosol]. Fumarate reductase / succinate dehydrogenase (irreversible) (periplasmic, membrane potential dissipating), encoded by WP_089369874.1 and WP_089369875.1 and WP_089369876.1.